ZSCAN1: predicted functional interactions
Reactome functional interaction network. Organism: Homo sapiens.

- ZSCAN1 has a predicted functional interaction (classifier score) with CDC5L (0.91), EGR4 (0.89), ELF1 (0.90), GLIS3 (0.89), HIVEP2 (0.89), HOXB5 (0.90), HOXB6 (0.90), KLF7 (0.89), MED21 (0.91), MED31 (0.91), MED7 (0.91), MTF1 (0.89), MZF1 (0.92), NFYC (0.91), NPAS2 (0.89), PRDM2 (0.89), ZFHX3 (0.89), ZFP57 (0.92), ZKSCAN5 (0.93), ZNF174 (0.94), ZNF213 (0.94), ZNF215 (0.94), ZNF24 (0.94), ZNF263 (0.94), ZNF266 (0.92), ZNF274 (0.88), ZNF396 (0.94), ZNF467 (0.89), ZNF496 (0.94), ZNF76 (0.89), ZNF83 (0.92), ZSCAN18 (0.93), ZSCAN22 (0.94), ZSCAN25 (0.94).